# Lipid metabolism > lipid trafficking > endoplasmic reticulum-plastid lipid transfer > lipid trafficking cofactor (TGD5)

Organism: Hordeum vulgare
Source: MapMan bin assignment (PLAZA 5.0)

Genes assigned to this bin (1):
- Horvu_MOREX_5H01G174400

Identifier: 5.8.2.4
Parent bin: Lipid metabolism > lipid trafficking > endoplasmic reticulum-plastid lipid transfer
